A KEGG organism pathway
Organism: Renibacterium salmoninarum (Prokaryotes > Bacteria > Actinomycetota > Renibacterium)
The steps and any description are KEGG's general ones. This genome's genes are matched to them by orthology.

[Reaction sequence 1 (genes listed for only part of it)]
(1) L-Aspartate => 4-Phospho-L-aspartate. ATP + L-Aspartate <=> ADP + 4-Phospho-L-aspartate (R00480, EC 2.7.2.4). Catalysed by aspartate kinase: RSal33209_3360.
(2) 4-Phospho-L-aspartate => L-Aspartate 4-semialdehyde. L-Aspartate 4-semialdehyde + Orthophosphate + NADP+ <=> 4-Phospho-L-aspartate + NADPH + H+ (R02291, EC 1.2.1.11). Catalysed by aspartate-semialdehyde dehydrogenase: RSal33209_0956.
(3) L-Aspartate 4-semialdehyde <=> L-Homoserine. L-Homoserine + NAD+ <=> L-Aspartate 4-semialdehyde + NADH + H+ (R01773, EC 1.1.1.3). Catalysed by homoserine dehydrogenase: RSal33209_1429. Alternatively: L-Homoserine + NADP+ <=> L-Aspartate 4-semialdehyde + NADPH + H+ (R01775, EC 1.1.1.3). Catalysed by homoserine dehydrogenase: RSal33209_1429.
(4) L-Homoserine <=> O-Succinyl-L-homoserine. Succinyl-CoA + L-Homoserine <=> CoA + O-Succinyl-L-homoserine (R01777, EC 2.3.1.46). Catalysed by homoserine O-acetyltransferase/O-succinyltransferase: RSal33209_1598.
(5) O-Succinyl-L-homoserine => L-Cystathionine. O-Succinyl-L-homoserine + L-Cysteine <=> L-Cystathionine + Succinate (R03260, EC 2.5.1.48). Catalysed by cystathionine gamma-synthase: RSal33209_0400, RSal33209_0897.
(6) From the product of step 3: L-Homoserine => O-Phospho-L-homoserine. ATP + L-Homoserine <=> ADP + O-Phospho-L-homoserine (R01771, EC 2.7.1.39). Catalysed by homoserine kinase: RSal33209_1431.
(7) O-Phospho-L-homoserine => L-Cystathionine. Reaction R13363. No gene is listed for this step.
(8) L-Cystathionine => L-Homocysteine. L-Cystathionine + H2O <=> L-Homocysteine + Ammonia + Pyruvate (R01286, EC 4.4.1.13). Catalysed by cysteine-S-conjugate beta-lyase: RSal33209_2848.
(9) L-Homocysteine => L-Methionine. 5-Methyltetrahydropteroyltri-L-glutamate + L-Homocysteine <=> Tetrahydropteroyltri-L-glutamate + L-Methionine (R04405, EC 2.1.1.14). Catalysed by 5-methyltetrahydropteroyltriglutamate--homocysteine methyltransferase: RSal33209_3451.

[Reaction sequence 2]
(1) L-Serine <=> O-Acetyl-L-serine. L-Serine + Acetyl-CoA <=> O-Acetyl-L-serine + CoA (R00586, EC 2.3.1.30). Catalysed by serine O-acetyltransferase: RSal33209_3325.
(2) O-Acetyl-L-serine + Hydrogen sulfide => L-Cysteine. O-Acetyl-L-serine + Hydrogen sulfide <=> L-Cysteine + Acetate (R00897, EC 2.5.1.47). Catalysed by cysteine synthase: RSal33209_1405, RSal33209_3324.

[Reaction sequence 3 (genes listed for only part of it)]
(1) L-Methionine => S-Adenosyl-L-methionine. Orthophosphate + Diphosphate + S-Adenosyl-L-methionine <=> ATP + L-Methionine + H2O (R00177, EC 2.5.1.6). Catalysed by S-adenosylmethionine synthetase: RSal33209_1956.
(2) S-Adenosyl-L-methionine => S-Adenosyl-L-homocysteine. Reaction R04858. No gene is listed for this step.
(3) S-Adenosyl-L-homocysteine => L-Homocysteine. S-Adenosyl-L-homocysteine + H2O <=> Adenosine + L-Homocysteine (R00192, EC 3.13.2.1). Catalysed by adenosylhomocysteinase: RSal33209_3011.
(4) L-Serine + L-Homocysteine => L-Cystathionine. L-Serine + L-Homocysteine <=> L-Cystathionine + H2O (R01290, EC 4.2.1.22). Catalysed by cystathionine beta-synthase: RSal33209_0896.

[Further reactions]
5'-Methylthioadenosine => S-Methyl-5-thio-D-ribose 1-phosphate. 5'-Methylthioadenosine + Orthophosphate <=> Adenine + S-Methyl-5-thio-D-ribose 1-phosphate (R01402, EC 2.4.2.28). Catalysed by 5'-methylthioadenosine phosphorylase: RSal33209_0691, RSal33209_0692; purine-nucleoside/S-methyl-5'-thioadenosine phosphorylase / adenosine deaminase: RSal33209_2490.
L-Methionine => Methanethiol. L-Methionine + H2O <=> Methanethiol + Ammonia + 2-Oxobutanoate (R00654, EC 4.4.1.11). Catalysed by methionine-gamma-lyase: RSal33209_3167.
Methanethiol => L-Methionine. O-Acetyl-L-homoserine + Methanethiol <=> L-Methionine + Acetate (R00651, EC 2.5.1.49). Catalysed by O-acetylhomoserine (thiol)-lyase: RSal33209_1601.
L-Homoserine => O-Acetyl-L-homoserine. Acetyl-CoA + L-Homoserine <=> CoA + O-Acetyl-L-homoserine (R01776, EC 2.3.1.31). Catalysed by homoserine O-acetyltransferase/O-succinyltransferase: RSal33209_1598.
O-Acetyl-L-homoserine => L-Homocysteine. O-Acetyl-L-homoserine + Hydrogen sulfide <=> L-Homocysteine + Acetate (R01287, EC 2.5.1.49). Catalysed by O-acetylhomoserine (thiol)-lyase: RSal33209_1601.
O-Acetyl-L-homoserine => L-Homocysteine. O-Acetyl-L-homoserine + Thiosulfate + Thioredoxin + H+ <=> L-Homocysteine + Sulfite + Thioredoxin disulfide + Acetate (R02026). Catalysed by cystathionine gamma-synthase: RSal33209_0400, RSal33209_0897; O-acetylhomoserine (thiol)-lyase: RSal33209_1601.
O-Acetyl-L-homoserine => L-Cystathionine. O-Acetyl-L-homoserine + L-Cysteine <=> L-Cystathionine + Acetate (R03217, EC 2.5.1.48). Catalysed by cystathionine gamma-synthase: RSal33209_0400, RSal33209_0897.
O-Succinyl-L-homoserine => 2-Oxobutanoate. O-Succinyl-L-homoserine + H2O <=> 2-Oxobutanoate + Succinate + Ammonia (R00999, EC 2.5.1.48). Catalysed by cystathionine gamma-synthase: RSal33209_0400, RSal33209_0897.
2-Oxobutanoate <=> (S)-2-Aminobutanoate. (S)-2-Aminobutanoate + 2-Oxoglutarate <=> 2-Oxobutanoate + L-Glutamate (R10991, EC 2.6.1.42). Catalysed by branched-chain amino acid aminotransferase: RSal33209_1061.
O-Succinyl-L-homoserine => L-Homocysteine. O-Succinyl-L-homoserine + Hydrogen sulfide <=> L-Homocysteine + Succinate (R01288, EC 2.5.1.48, 2.5.1.-). Catalysed by cystathionine gamma-synthase: RSal33209_0400, RSal33209_0897; O-succinylhomoserine sulfhydrylase: RSal33209_1011.
L-Cysteine <=> Pyruvate. L-Cysteine + H2O <=> Hydrogen sulfide + Pyruvate + Ammonia (R00782, EC 4.4.1.13). Catalysed by cysteine-S-conjugate beta-lyase: RSal33209_2848.
3-Sulfino-L-alanine => 3-Sulfinylpyruvate. 3-Sulfino-L-alanine + 2-Oxoglutarate <=> 3-Sulfinylpyruvate + L-Glutamate (R02619, EC 2.6.1.1). Catalysed by aspartate aminotransferase: RSal33209_0658.
Mercaptopyruvate => Pyruvate. Mercaptopyruvate + Thioredoxin <=> Hydrogen sulfide + Pyruvate + Thioredoxin disulfide (R03105, EC 2.8.1.2). Catalysed by thiosulfate/3-mercaptopyruvate sulfurtransferase: RSal33209_1406, RSal33209_2372.
L-Cysteine <=> Mercaptopyruvate. L-Cysteine + 2-Oxoglutarate <=> Mercaptopyruvate + Glutamate (R00896, EC 2.6.1.1). Catalysed by aspartate aminotransferase: RSal33209_0658.
L-Cysteate <=> 3-Sulfopyruvate. L-Cysteate + 2-Oxoglutarate <=> 3-Sulfopyruvate + L-Glutamate (R02433, EC 2.6.1.1). Catalysed by aspartate aminotransferase: RSal33209_0658.
L-Cystine => Thiocysteine. L-Cystine + H2O <=> Pyruvate + Ammonia + Thiocysteine (R02408, EC 4.4.1.13). Catalysed by cysteine-S-conjugate beta-lyase: RSal33209_2848.
L-Serine => Dehydroalanine. L-Serine <=> Dehydroalanine + H2O (R00590, EC 4.3.1.17). Catalysed by L-serine dehydratase: RSal33209_1725.
O-Phospho-L-serine <=> 3-Phosphonooxypyruvate. O-Phospho-L-serine + 2-Oxoglutarate <=> 3-Phosphonooxypyruvate + L-Glutamate (R04173, EC 2.6.1.52). Catalysed by phosphoserine aminotransferase: RSal33209_0496.
3-Phosphonooxypyruvate <=> 3-Phospho-D-glycerate. 3-Phospho-D-glycerate + NAD+ <=> 3-Phosphonooxypyruvate + NADH + H+ (R01513, EC 1.1.1.95). Catalysed by D-3-phosphoglycerate dehydrogenase / 2-oxoglutarate reductase: RSal33209_1046.
O-Phospho-L-serine => L-Cysteine. O-Phospho-L-serine + Hydrogen sulfide <=> L-Cysteine + Orthophosphate (R07274, EC 2.5.1.47). Catalysed by cysteine synthase: RSal33209_1405, RSal33209_3324.

Name of this pathway: Cysteine and methionine metabolism - Renibacterium salmoninarum
KEGG pathway rsa00270
Class: Metabolism > Amino acid metabolism

[Modules complete in this genome]
Cysteine biosynthesis, serine => cysteine (M00021)
Methionine biosynthesis, aspartate => homoserine => methionine (M00017)
